Organism: Neisseria brasiliensis. Proteins placed by automatic annotation (unreviewed entries).

Other members. Genes: acpP (GJU80_07560, A0A5Q3S036)

Pathway: KDO(2)-lipid A biosynthesis (glycolipid biosynthesis) in Neisseria brasiliensis.
